Pathway: Citrate cycle (TCA cycle) - Onychostoma macrolepis
KEGG pathway omc00020
Organism: Onychostoma macrolepis (Eukaryotes > Animals > Fishes > Cypriniformes)
Derived from the reference map by orthology, which does not show that the pathway is active here.
Class: Metabolism > Carbohydrate metabolism

The citrate cycle (TCA cycle, Krebs cycle) is an important aerobic pathway for the final steps of the oxidation of carbohydrates and fatty acids. The cycle starts with acetyl-CoA, the activated form of acetate, derived from glycolysis and pyruvate oxidation for carbohydrates and from beta oxidation of fatty acids. The two-carbon acetyl group in acetyl-CoA is transferred to the four-carbon compound of oxaloacetate to form the six-carbon compound of citrate. In a series of reactions two carbons in citrate are oxidized to CO2 and the reaction pathway supplies NADH for use in the oxidative phosphorylation and other metabolic processes. The pathway also supplies important precursor metabolites including 2-oxoglutarate. At the end of the cycle the remaining four-carbon part is transformed back to oxaloacetate. According to the genome sequence data, many organisms seem to lack genes for the full cycle, but contain genes for specific segments.

## Citrate cycle (TCA cycle, Krebs cycle) (module M00009, complete in this genome)
1. Acetyl-CoA + Oxaloacetate <=> Citrate. Citrate + CoA <=> Acetyl-CoA + H2O + Oxaloacetate (R00351, EC 2.3.3.1). Catalysed by citrate synthase: cs (131531802).
2. Citrate <=> Isocitrate. Citrate <=> cis-Aconitate + H2O (R01325, EC 4.2.1.3). Catalysed by aconitate hydratase: aco2 (131551424), aco1 (131544478). Then: Isocitrate <=> cis-Aconitate + H2O (R01900, EC 4.2.1.3). Catalysed by aconitate hydratase: aco2, aco1. Alternatively: Citrate <=> Isocitrate (R01324, EC 4.2.1.3). Catalysed by aconitate hydratase: aco2, aco1.
3. Isocitrate => 2-Oxoglutarate. Isocitrate + NADP+ <=> Oxalosuccinate + NADPH + H+ (R01899, EC 1.1.1.42). Catalysed by isocitrate dehydrogenase: idh1 (131547512), idh2 (131524380). Then: Oxalosuccinate <=> 2-Oxoglutarate + CO2 (R00268, EC 1.1.1.42). Catalysed by isocitrate dehydrogenase: idh1, idh2. Alternatively: Isocitrate + NADP+ <=> 2-Oxoglutarate + CO2 + NADPH + H+ (R00267, EC 1.1.1.42). Catalysed by isocitrate dehydrogenase: idh1, idh2. Alternatively: Isocitrate + NAD+ <=> 2-Oxoglutarate + CO2 + NADH + H+ (R00709, EC 1.1.1.41). Catalysed by isocitrate dehydrogenase (NAD+): 131531639, idh3g (131532593), idh3a (131534222), idh3b (131529089).
4. 2-Oxoglutarate + Enzyme N6-(lipoyl)lysine => [Dihydrolipoyllysine-residue succinyltransferase] S-succinyldihydrolipoyllysine. 2-Oxoglutarate + Thiamin diphosphate <=> 3-Carboxy-1-hydroxypropyl-ThPP + CO2 (R00621, EC 1.2.4.2). Catalysed by 2-oxoglutarate dehydrogenase E1 component: ogdhb (131548019), ogdhl (131552330), ogdha (131545367). Then: 3-Carboxy-1-hydroxypropyl-ThPP + Enzyme N6-(lipoyl)lysine <=> [Dihydrolipoyllysine-residue succinyltransferase] S-succinyldihydrolipoyllysine + Thiamin diphosphate (R03316, EC 1.2.4.2). Catalysed by 2-oxoglutarate dehydrogenase E1 component: ogdhb, ogdhl, ogdha. Alternatively: 2-Oxoglutarate + Enzyme N6-(lipoyl)lysine <=> [Dihydrolipoyllysine-residue succinyltransferase] S-succinyldihydrolipoyllysine + CO2 (R01700, EC 1.2.4.2). Catalysed by 2-oxoglutarate dehydrogenase E1 component: ogdhb, ogdhl, ogdha.
5. [Dihydrolipoyllysine-residue succinyltransferase] S-succinyldihydrolipoyllysine <=> Succinyl-CoA + Enzyme N6-(dihydrolipoyl)lysine. Succinyl-CoA + Enzyme N6-(dihydrolipoyl)lysine <=> CoA + [Dihydrolipoyllysine-residue succinyltransferase] S-succinyldihydrolipoyllysine (R02570, EC 2.3.1.61). Catalysed by 2-oxoglutarate dehydrogenase E2 component (dihydrolipoamide succinyltransferase): dlst (131522908).
6. Enzyme N6-(dihydrolipoyl)lysine <=> Enzyme N6-(lipoyl)lysine. Enzyme N6-(dihydrolipoyl)lysine + NAD+ <=> Enzyme N6-(lipoyl)lysine + NADH + H+ (R07618, EC 1.8.1.4). Catalysed by dihydrolipoyl dehydrogenase: dldh (131534905).
7. Succinyl-CoA <=> Succinate. GTP + Succinate + CoA <=> GDP + Orthophosphate + Succinyl-CoA (R00432, EC 6.2.1.4). Catalysed by succinyl-CoA synthetase alpha subunit: suclg1 (131545394); succinyl-CoA synthetase beta subunit: sucla2 (131542262), suclg2 (131549085). Alternatively: ITP + Succinate + CoA <=> IDP + Orthophosphate + Succinyl-CoA (R00727, EC 6.2.1.4). Catalysed by succinyl-CoA synthetase alpha subunit: suclg1; succinyl-CoA synthetase beta subunit: sucla2, suclg2.
8. Succinate <=> Fumarate. Quinone + Succinate <=> Hydroquinone + Fumarate (R02164, EC 1.3.5.1). Catalysed by succinate dehydrogenase (ubiquinone) flavoprotein subunit: sdha (131526312); succinate dehydrogenase (ubiquinone) iron-sulfur subunit: 131532398, sdhb (131530514); succinate dehydrogenase (ubiquinone) cytochrome b560 subunit: sdhc (131553217); succinate dehydrogenase (ubiquinone) membrane anchor subunit: sdhda (131541119), sdhdb (131520713).
9. Fumarate <=> (S)-Malate. (S)-Malate <=> Fumarate + H2O (R01082, EC 4.2.1.2). Catalysed by fumarate hydratase, class II: fh (131551556).
10. (S)-Malate <=> Oxaloacetate. (S)-Malate + NAD+ <=> Oxaloacetate + NADH + H+ (R00342, EC 1.1.1.37). Catalysed by malate dehydrogenase: mdh1aa (131548512), mdh1ab (131522771); malate dehydrogenase: mdh2 (131548215).

## Pyruvate oxidation, pyruvate => acetyl-CoA (module M00307, complete in this genome)
1. Pyruvate + Thiamin diphosphate => 2-(alpha-Hydroxyethyl)thiamine diphosphate. Pyruvate + Thiamin diphosphate <=> 2-(alpha-Hydroxyethyl)thiamine diphosphate + CO2 (R00014, EC 1.2.4.1). Catalysed by pyruvate dehydrogenase E1 component subunit alpha: pdha1a (131541250), pdha1b (131533110); pyruvate dehydrogenase E1 component subunit beta: pdhb (131531446).
2. 2-(alpha-Hydroxyethyl)thiamine diphosphate + Enzyme N6-(lipoyl)lysine <=> [Dihydrolipoyllysine-residue acetyltransferase] S-acetyldihydrolipoyllysine + Thiamin diphosphate (R03270, EC 1.2.4.1). Catalysed by pyruvate dehydrogenase E1 component subunit alpha: pdha1a, pdha1b; pyruvate dehydrogenase E1 component subunit beta: pdhb.
3. [Dihydrolipoyllysine-residue acetyltransferase] S-acetyldihydrolipoyllysine <=> Acetyl-CoA + Enzyme N6-(dihydrolipoyl)lysine. Acetyl-CoA + Enzyme N6-(dihydrolipoyl)lysine <=> CoA + [Dihydrolipoyllysine-residue acetyltransferase] S-acetyldihydrolipoyllysine (R02569, EC 2.3.1.12). Catalysed by pyruvate dehydrogenase E2 component (dihydrolipoyllysine-residue acetyltransferase): dlat (131528758).
Alternative to steps 1-3: Pyruvate => Acetyl-CoA. Pyruvate + CoA + NAD+ <=> Acetyl-CoA + CO2 + NADH + H+ (R00209, EC 1.2.1.104). Catalysed by pyruvate dehydrogenase E1 component subunit alpha: pdha1a, pdha1b; pyruvate dehydrogenase E1 component subunit beta: pdhb; dihydrolipoyl dehydrogenase: dldh; pyruvate dehydrogenase E2 component (dihydrolipoyllysine-residue acetyltransferase): dlat.
4. Enzyme N6-(dihydrolipoyl)lysine <=> Enzyme N6-(lipoyl)lysine. Reaction R07618 (dldh), as in step 6 of module M00009.

## Further reactions
Acetyl-CoA + Oxaloacetate <=> Citrate. ATP + Citrate + CoA <=> ADP + Orthophosphate + Acetyl-CoA + Oxaloacetate (R00352, EC 2.3.3.8). Catalysed by ATP citrate (pro-S)-lyase: aclyb (131550649), aclya (131537731).
Oxaloacetate => Phosphoenolpyruvate. GTP + Oxaloacetate <=> GDP + Phosphoenolpyruvate + CO2 (R00431, EC 4.1.1.32). Catalysed by phosphoenolpyruvate carboxykinase (GTP): pck2 (131533420), pck1 (131542585).
Oxaloacetate => Phosphoenolpyruvate. ITP + Oxaloacetate <=> IDP + Phosphoenolpyruvate + CO2 (R00726, EC 4.1.1.32). Catalysed by phosphoenolpyruvate carboxykinase (GTP): pck2, pck1.
Pyruvate => Oxaloacetate. ATP + Pyruvate + HCO3- <=> ADP + Orthophosphate + Oxaloacetate (R00344, EC 6.4.1.1). Catalysed by pyruvate carboxylase: pcxb (131543730), pcxa (131528283).

## Compounds on the reference map, across all species
Pyruvate; Acetyl-CoA; 2-Oxoglutarate; Oxaloacetate; Succinate; Thiamin diphosphate; Phosphoenolpyruvate; Succinyl-CoA; Fumarate; (S)-Malate; Citrate; Isocitrate; cis-Aconitate; 2-(alpha-Hydroxyethyl)thiamine diphosphate; Oxalosuccinate; 3-Carboxy-1-hydroxypropyl-ThPP; Enzyme N6-(lipoyl)lysine; Enzyme N6-(dihydrolipoyl)lysine; [Dihydrolipoyllysine-residue succinyltransferase] S-succinyldihydrolipoyllysine; [Dihydrolipoyllysine-residue acetyltransferase] S-acetyldihydrolipoyllysine

## Modules complete in this genome
Citrate cycle, first carbon oxidation, oxaloacetate => 2-oxoglutarate (M00010)
Citrate cycle, second carbon oxidation, 2-oxoglutarate => oxaloacetate (M00011)
Gluconeogenesis, oxaloacetate => fructose-6P (M00003)
Citrate cycle (TCA cycle, Krebs cycle) (M00009)
Pyruvate oxidation, pyruvate => acetyl-CoA (M00307)

## Related pathways
Glycolysis / Gluconeogenesis; Ascorbate and aldarate metabolism; Fatty acid biosynthesis; Fatty acid elongation; Fatty acid degradation; Oxidative phosphorylation; Arginine biosynthesis; Alanine, aspartate and glutamate metabolism; Valine, leucine and isoleucine degradation; Tyrosine metabolism; D-Amino acid metabolism; Glyoxylate and dicarboxylate metabolism
